MapMan bin: Cell cycle organisation > DNA replication > elongation > DNA polymerase epsilon complex > non-catalytic component Dpb4
Species: Marchantia polymorpha
Database: MapMan bin assignment (PLAZA 5.0)
Identifier: 13.2.3.3.3
Parent bin: Cell cycle organisation > DNA replication > elongation > DNA polymerase epsilon complex

Genes assigned to this bin (1):
- Mapoly0105s0006
